Organism: Pseudoxanthomonas spadix BD-a59. Proteins placed by automatic annotation (unreviewed entries).

Sub-pathway: FMN from riboflavin (ATP route)
Step 1 of 1: riboflavin kinase (EC 2.7.1.26); FAD synthase (EC 2.7.7.2). Genes: DSC_10850 (G7UPK1)
  riboflavin + ATP = FMN + ADP + H(+) [RHEA:14357]
  FMN + ATP + H(+) = FAD + diphosphate [RHEA:17237]

Pathway: FMN biosynthesis (cofactor biosynthesis) in Pseudoxanthomonas spadix BD-a59.
